PpGpp biosynthesis in Nocardiopsis aegyptia

Class: Purine metabolism. Proteins placed by automatic annotation (unreviewed entries).

Sub-pathway: ppGpp from GTP
Step 1 of 2: GTP diphosphokinase (EC 2.7.6.5). Genes: HNR10_001241 (A0A7Z0J9G3)
  GTP + ATP = guanosine 3'-diphosphate 5'-triphosphate + AMP [RHEA:22088]
